Protein biosynthesis > translation initiation > Pre-Initiation Complex (PIC) module > eIF2 Met-tRNA binding factor activity > eIF2 Met-tRNA binding factor complex > component eIF2-beta
Glycine max, MapMan bin assignment (PLAZA 5.0)

Identifier: 17.4.1.2.1.2
Parent bin: Protein biosynthesis > translation initiation > Pre-Initiation Complex (PIC) module > eIF2 Met-tRNA binding factor activity > eIF2 Met-tRNA binding factor complex

Genes assigned to this bin (2):
- LOC100775688 (eukaryotic translation initiation factor 2 subunit beta)
- LOC100783618 (eukaryotic translation initiation factor 2 subunit beta)
